betacyanin biosynthesis in Chlorella ohadii
Subsystem of Chlorella Ohadii GEM (fayazsoleymani/c_ohadii_GEM), a genome-scale metabolic model of Chlorella ohadii. It holds 3 reactions.
The model file names no subsystems; reactions are grouped by the subsystem or pathway that their identifiers have in BiGG, VMH, KEGG or MetaCyc, so a group may be only a fragment of its pathway.

reaction | equation | compartment | EC | gene rule | PMID
rxn11972 | dopaquinone → leucodopachrome + H+ | cytoplasm | - | - | -
R08821 | betalamate + leucodopachrome + H+ → betanidin + H2O | cytoplasm | - | - | -
R08820 | betalamate + cyclo-dopa 5-O-glucoside + H+ → betanin + H2O | cytoplasm | - | - | -